Organism: Bacillus nakamurai. Proteins placed by automatic annotation (unreviewed entries).

Sub-pathway: L-homoserine from L-aspartate
Step 1 of 3: aspartate kinase (EC 2.7.2.4). Genes: AXI58_03695 (A0A150F365), AXI58_02605 (A0A150F456), AXI58_09505 (A0A150FAF3)
  L-aspartate + ATP = 4-phospho-L-aspartate + ADP [RHEA:23776]
Step 2 of 3: aspartate-semialdehyde dehydrogenase (EC 1.2.1.11). Genes: asd (AXI58_09500, A0A150FA81)
  L-aspartate 4-semialdehyde + phosphate + NADP(+) = 4-phospho-L-aspartate + NADPH + H(+) [RHEA:24284]
Step 3 of 3: homoserine dehydrogenase (EC 1.1.1.3). Genes: AXI58_18370 (A0A150F717)
  L-homoserine + NADP(+) = L-aspartate 4-semialdehyde + NADPH + H(+) [RHEA:15761]

Sub-pathway: L-methionine from L-homocysteine (MetE route)
Step 1 of 1: 5-methyltetrahydropteroyltriglutamate--homocysteine S-methyltransferase (EC 2.1.1.14). Genes: metE (AXI58_06280, A0A150F359)
  5-methyltetrahydropteroyltri-L-glutamate + L-homocysteine = tetrahydropteroyltri-L-glutamate + L-methionine [RHEA:21196]

Sub-pathway: O-acetyl-L-homoserine from L-homoserine
Step 1 of 1: homoserine O-acetyltransferase (EC 2.3.1.31). Genes: metAA (AXI58_11940, A0A150F959)
  L-homoserine + acetyl-CoA = O-acetyl-L-homoserine + CoA [RHEA:13701]

Pathway: L-methionine biosynthesis via de novo pathway (amino-acid biosynthesis) in Bacillus nakamurai.
